Csa11g095090 targets
Camelina sativa, PlantRegMap

Method: promoter motif matches that lie in conserved elements or pass the FunTFBS conservation filter

Targets with a functional binding site (FunTFBS) (1203):
Csa06g043330, Csa03g033940, Csa11g066460, Csa14g054690, Csa01g013410, Csa19g022830, Csa02g072910, Csa13g002810, Csa20g082130, Csa17g029790, Csa09g086550, Csa18g038840, Csa11g103200, Csa03g029330, Csa11g065080, Csa18g029510, Csa19g013110, Csa12g033770, Csa03g018950, Csa10g019500, Csa17g099020, Csa13g034210, Csa03g010060, Csa07g062260, Csa16g006250,
Csa06g026000, Csa10g009600, Csa08g057470, Csa03g061520, Csa17g035730, Csa16g052830, Csa02g075480, Csa09g079790, Csa04g034040, Csa20g027360, Csa09g081180, Csa01g019600, Csa14g021310, Csa15g015420, Csa11g059300, Csa01g021680, Csa10g018780, Csa02g037750, Csa08g011440, Csa13g007180, Csa04g038980, Csa13g047050, Csa13g036440, Csa12g004750, Csa01g041210,
Csa04g050120, Csa20g006560, Csa04g043330, Csa20g067160, Csa20g003160, Csa17g011040, Csa10g021880, Csa08g008070, Csa14g039430, Csa14g005100, Csa17g060950, Csa07g040280, Csa15g020800, Csa09g070440, Csa16g043970, Csa17g013450, Csa03g002880, Csa05g005670, Csa13g009400, Csa05g041310, Csa12g007590, Csa14g015770, Csa18g038850, Csa11g086130, Csa03g029550,
Csa20g068810, Csa15g014720, Csa01g016550, Csa11g030310, Csa16g041470, Csa10g018250, Csa06g029800, Csa12g081870, Csa15g036960, Csa08g015090, Csa08g049380, Csa15g019270, Csa04g035120, Csa03g034880, Csa15g016190, Csa17g076550, Csa09g080390, Csa10g029170, Csa14g011850, Csa04g037630, Csa15g008360, Csa02g065020, Csa07g026230, Csa19g025710, Csa08g043770,
Csa03g037080, Csa14g004690, Csa16g053230, Csa16g035940, Csa20g067580, Csa18g040370, Csa15g071920, Csa02g064110, Csa11g102730, Csa11g100440, Csa12g061470, Csa06g027270, Csa14g020380, Csa19g012010, Csa01g010050, Csa07g045700, Csa06g039030, Csa05g079570, Csa20g002260, Csa07g003100, Csa06g047440, Csa15g020860, Csa08g060300, Csa05g015870, Csa07g023670,
Csa14g009340, Csa09g071260, Csa06g004530, Csa04g044040, Csa11g089540, Csa03g060970, Csa17g080910, Csa18g037910, Csa11g089220, Csa20g006460, Csa04g044030, Csa20g016040, Csa05g079910, Csa11g001800, Csa13g016290, Csa13g043600, Csa14g012130, Csa06g054310, Csa17g051830, Csa12g001480, Csa07g062110, Csa03g012720, Csa16g039690, Csa20g045970, Csa07g001560,
Csa01g044550, Csa15g022860, Csa14g023900, Csa14g010770, Csa04g050150, Csa20g066610, Csa19g015740, Csa08g006530, Csa08g011230, Csa08g005550, Csa17g094910, Csa19g010980, Csa03g062210, Csa16g047510, Csa07g059360, Csa10g001050, Csa06g051820, Csa11g033440, Csa19g010480, Csa18g039970, Csa11g005420, Csa01g009290, Csa15g031370, Csa10g020160, Csa05g030070,
Csa13g053130, Csa07g038290, Csa12g037150, Csa08g043570, Csa05g022820, Csa05g038140, Csa07g003340, Csa19g049280, Csa18g023100, Csa02g062110, Csa15g011080, Csa13g007250, Csa11g094790, Csa06g033250, Csa07g005450, Csa01g027520, Csa09g093260, Csa16g027720, Csa17g016150, Csa18g029520, Csa13g019190, Csa08g015070, Csa12g017310, Csa08g063420, Csa05g014970,
Csa17g060940, Csa12g004690, Csa17g005670, Csa18g037860, Csa11g088540, Csa05g007450, Csa15g055700, Csa15g020830, Csa12g030210, Csa20g030640, Csa08g001690, Csa19g054940, Csa08g059260, Csa08g062900, Csa04g011970, Csa01g022610, Csa13g021740, Csa12g003280, Csa01g017000, Csa07g002370, Csa04g063300, Csa02g032140, Csa01g031840, Csa06g043500, Csa10g022130,
Csa07g003900, Csa13g011640, Csa03g004740, Csa01g009270, Csa03g053070, Csa09g098890, Csa18g039770, Csa17g030150, Csa15g011050, Csa19g039790, Csa17g046040, Csa16g027430, Csa09g084210, Csa07g032360, Csa05g016030, Csa07g032060, Csa11g004230, Csa10g018540, Csa19g026190, Csa16g042700, Csa01g007740, Csa11g101930, Csa15g020850, CYP78A7, Csa14g009030,
Csa16g039370, Csa14g004530, Csa10g020960, Csa20g018140, Csa11g005830, Csa13g007270, Csa07g040290, Csa11g012270, Csa08g052650, Csa05g085670, Csa17g020700, Csa02g051860, Csa17g004040, Csa02g017470, Csa05g016980, Csa05g031760, Csa05g093610, Csa11g033850, Csa11g012540, Csa12g051650, Csa18g034310, Csa04g043990, Csa04g037420, Csa06g046750, Csa05g067360,
Csa05g016960, Csa01g022100, Csa03g011110, Csa09g095630, Csa07g058400, Csa15g010680, Csa13g030620, Csa03g007210, Csa17g005520, Csa13g036330, Csa08g062700, Csa03g019080, Csa08g053790, Csa15g026690, Csa05g018600, Csa14g030310, Csa04g060610, Csa11g025190, Csa01g036340, Csa10g007640, Csa17g034710, Csa01g039670, Csa19g013410, Csa06g052130, Csa15g008250,
Csa03g020010, Csa16g001500, Csa19g054960, Csa08g015690, Csa14g009040, Csa17g025980, Csa11g094780, Csa14g049310, Csa16g029090, Csa12g065900, Csa09g086200, Csa14g025260, Csa12g078040, Csa02g001520, Csa09g086220, Csa01g021190, Csa04g039520, Csa10g024470, Csa12g013170, Csa10g003770, Csa13g053140, Csa18g022870, Csa14g034550, Csa11g103510, Csa11g094650,
Csa17g011050, Csa02g020310, Csa16g039680, Csa15g007370, Csa08g010830, Csa11g033810, Csa11g064060, Csa01g031720, Csa11g103100, Csa09g075390, Csa09g050480, Csa13g048480, Csa14g024360, Csa04g052490, Csa12g046870, Csa03g025680, Csa02g073940, Csa08g004690, Csa11g103090, Csa10g029380, Csa17g094160, Csa15g018820, Csa04g052500, Csa11g023040, Csa08g041770,
Csa01g028140, Csa04g052070, Csa13g009360, Csa14g036610, Csa09g058850, Csa12g001090, Csa16g038380, Csa14g055420, Csa16g038740, Csa11g027590, Csa01g034880, Csa17g007530, Csa13g011340, Csa15g019690, Csa07g062650, Csa05g020620, Csa20g003010, Csa04g037910, Csa16g049920, Csa06g033300, Csa13g027660, Csa09g061110, Csa05g063400, Csa09g061840, Csa09g077680,
Csa10g029590, Csa20g039270, Csa13g002480, Csa05g059450, Csa02g059120, Csa05g002600, Csa10g017480, Csa17g026780, Csa15g064590, Csa13g003030, Csa09g066180, Csa04g038940, Csa18g034170, Csa04g063530, Csa16g055130, Csa02g010940, Csa19g023930, Csa20g002050, Csa06g029470, Csa02g009740, Csa01g017820, Csa09g093660, Csa12g004770, Csa11g093030, Csa16g020170,
Csa11g018940, Csa06g026460, Csa14g024800, Csa08g008550, Csa11g014780, Csa15g023030, Csa10g004450, Csa09g070050, Csa03g023830, Csa01g012990, Csa19g004680, Csa11g005080, Csa19g008370, Csa02g058990, Csa16g027100, Csa02g064100, Csa03g026700, Csa05g094920, Csa05g095530, Csa12g084210, Csa12g004000, Csa09g069370, Csa06g040880, Csa01g039680, Csa18g021090,
Csa19g057750, Csa15g020820, Csa16g002390, Csa19g025720, Csa06g043830, Csa09g070040, Csa11g085100, Csa02g019940, Csa07g065890, Csa20g012750, Csa10g013140, Csa15g003390, Csa19g028070, Csa14g028050, Csa09g058540, Csa04g049890, Csa08g005260, Csa13g015680, Csa13g020310, Csa14g032850, Csa02g040650, Csa00395s050, Csa17g020870, Csa19g010390, Csa01g012060,
Csa03g033500, Csa08g011430, Csa09g064790, Csa17g029800, Csa07g063690, Csa19g012000, Csa19g019170, Csa11g103380, Csa16g048630, Csa06g041520, Csa04g050420, Csa15g082730, Csa05g073820, Csa03g011100, Csa04g039870, Csa08g057650, Csa08g059210, Csa03g036400, Csa05g016120, Csa03g055060, Csa15g011060, Csa07g013090, Csa19g001440, Csa11g020580, Csa02g044960,
Csa03g004710, Csa17g025800, Csa02g071540, Csa01g010470, Csa20g018440, Csa02g064410, Csa16g046080, Csa17g019500, Csa20g018770, Csa15g016440, Csa01g012680, Csa10g001420, Csa02g043280, Csa20g001850, Csa04g039410, Csa07g054400, Csa16g009330, Csa03g038630, Csa02g073950, Csa07g003910, Csa03g062150, Csa19g023940, Csa05g094480, Csa18g011110, Csa11g083870,
Csa17g019750, Csa07g051120, Csa16g023530, Csa19g023040, Csa02g005000, Csa15g019760, Csa10g001060, Csa11g081680, Csa06g043100, Csa14g027040, Csa09g095470, Csa14g025250, Csa06g022030, Csa11g001620, Csa03g023820, Csa20g016320, Csa04g002500, Csa11g092190, Csa03g010880, Csa07g056910, Csa12g084100, Csa18g011230, Csa15g024880, Csa18g040230, Csa04g057700,
Csa09g061300, Csa04g032360, Csa14g053020, Csa10g046990, Csa17g010850, Csa00532s190, Csa11g103800, Csa16g013000, Csa09g097010, Csa07g002080, Csa01g006090, Csa06g051310, Csa14g004660, Csa07g051500, Csa05g041280, Csa10g033250, Csa20g051580, Csa03g016610, Csa04g054380, Csa13g001140, Csa08g043890, Csa01g001950, Csa01g016460, Csa11g053430, Csa15g009920,
Csa01g018270, Csa20g009160, Csa05g020650, Csa17g017040, Csa17g055570, Csa01g007820, Csa13g025950, Csa09g070000, Csa13g007190, Csa15g008450, Csa11g066450, Csa20g021320, Csa10g011390, Csa02g075470, Csa06g026020, Csa13g050120, Csa08g009660, Csa14g005400, RH20, Csa11g003130, Csa17g001610, Csa06g028300, Csa14g064290, Csa15g006450, Csa02g005010,
Csa14g013760, Csa17g043260, Csa15g015720, Csa15g008990, Csa04g041480, Csa02g058760, Csa17g026760, Csa02g041750, Csa10g044490, Csa09g061260, Csa13g048710, Csa09g092090, Csa16g042390, Csa15g023040, Csa17g098650, Csa04g036540, Csa06g031520, Csa20g027350, Csa11g104140, Csa02g035130, Csa03g010900, Csa03g016340, Csa07g063950, Csa01g002160, Csa17g043270,
Csa12g004700, Csa11g071290, Csa17g094710, Csa08g024040, Csa01g025930, Csa11g012250, Csa02g072980, Csa11g017940, Csa03g059230, Csa13g057010, Csa09g097280, Csa10g040760, Csa20g006450, Csa13g025270, Csa05g090290, Csa06g022640, Csa07g026040, Csa14g024050, Csa08g056520, Csa02g037550, Csa17g083090, Csa17g092180, Csa03g022860, Csa20g012780, Csa13g017610,
Csa16g052420, Csa15g036970, Csa17g007430, Csa12g034720, Csa03g022290, Csa18g034320, Csa01g006010, Csa09g030640, Csa16g056860, Csa19g048860, Csa02g047600, Csa01g010040, Csa19g007580, Csa01g010730, Csa19g021150, Csa07g060230, Csa11g088070, Csa07g037590, Csa16g005560, Csa03g059240, Csa07g057900, Csa17g070630, Csa09g084000, Csa05g020850, Csa20g033340,
Csa06g052150, Csa18g005520, Csa20g010310, Csa03g006230, Csa02g060050, Csa10g020020, Csa03g025040, Csa08g059250, Csa13g001630, Csa11g045300, Csa01g010440, Csa07g048690, Csa13g025250, Csa10g006210, Csa04g046910, Csa14g065030, Csa20g055650, Csa16g003720, Csa15g026410, Csa15g002110, Csa19g013130, Csa06g046740, Csa10g004530, Csa20g009690, Csa02g075940,
Csa12g022090, Csa11g015410, Csa08g022710, Csa09g058220, Csa11g022460, Csa10g003660, PSBO1, Csa09g022640, Csa13g018730, Csa11g055600, Csa16g053010, Csa14g060470, Csa08g028140, Csa05g016920, Csa17g004080, Csa09g085680, Csa02g074920, Csa17g025310, Csa02g075550, Csa03g015680, Csa05g014650, Csa11g041440, Csa06g027470, Csa16g034020, Csa15g020810,
Csa09g080760, Csa11g010460, Csa10g018860, Csa02g064420, Csa09g002610, Csa02g049700, Csa15g002000, Csa11g104400, Csa05g003610, Csa16g038660, Csa08g013670, Csa16g034680, Csa12g015990, Csa03g014090, Csa04g044370, Csa14g054310, Csa19g016050, Csa09g085700, Csa14g024640, Csa07g049880, Csa14g008070, Csa09g079020, Csa06g041320, Csa15g019770, Csa13g053560,
Csa04g037300, Csa09g058860, Csa00669s080, Csa15g018260, Csa05g059440, Csa08g009280, Csa13g056830, Csa10g026970, Csa15g016200, Csa01g021100, Csa15g002020, Csa03g020880, Csa09g062520, Csa01g008270, Csa05g092950, Csa17g025790, Csa12g020660, Csa04g050440, Csa01g016070, Csa13g018780, Csa09g013010, Csa08g062390, Csa16g053270, Csa08g055060, Csa01g008400,
Csa17g024920, Csa15g076400, Csa03g026240, Csa02g026890, Csa04g029850, Csa17g070920, Csa01g022560, Csa13g055400, Csa08g053760, Csa12g051150, Csa09g073980, Csa20g006520, Csa13g003670, Csa01g002640, Csa04g037020, Csa07g052330, Csa05g014850, Csa06g033290, Csa02g070620, Csa01g001650, Csa18g021760, Csa10g040820, Csa05g066010, Csa16g035770, Csa07g062550,
Csa02g005330, Csa00859s010, Csa11g081800, Csa04g062460, Csa10g003060, Csa17g010880, Csa09g095960, Csa17g010100, Csa09g058690, Csa20g021040, Csa12g009080, Csa18g022160, Csa15g085830, Csa11g074040, Csa15g024050, Csa17g022750, Csa09g080170, Csa02g069980, Csa08g057160, Csa06g031660, Csa17g022680, Csa06g049550, Csa06g022650, Csa09g062270, Csa20g066950,
Csa08g004960, Csa14g005110, Csa11g033640, Csa19g002760, Csa06g048250, Csa12g047030, Csa12g009870, Csa12g022470, Csa10g029660, Csa13g037780, Csa15g019910, Csa20g001840, Csa10g029650, Csa15g076410, Csa10g040810, Csa13g028920, Csa09g069200, Csa11g091750, Csa20g081860, Csa20g077530, Csa04g049000, Csa16g052190, Csa17g021840, Csa09g050210, Csa13g020300,
Csa05g009680, Csa15g076660, Csa05g044950, Csa17g024240, Csa05g083110, Csa15g027390, Csa11g007440, Csa12g004860, Csa03g026450, Csa11g033890, Csa08g018360, Csa08g054710, Csa05g093450, CRF5, Csa16g026850, Csa03g009990, Csa03g022630, Csa17g012840, Csa13g008840, Csa12g041770, Csa14g067400, Csa09g093210, Csa14g042810, Csa04g019820, Csa06g041140,
Csa20g005210, Csa03g046890, Csa07g045710, Csa06g037090, Csa13g016010, Csa07g033760, Csa14g013680, Csa06g012620, Csa13g031390, Csa17g001990, Csa19g028900, Csa13g056930, Csa03g033490, Csa15g015730, Csa03g023030, Csa14g015050, Csa09g051020, Csa12g049820, Csa18g031950, Csa11g015790, Csa12g052020, Csa15g018700, Csa09g078880, Csa02g031960, Csa07g038000,
Csa01g029800, Csa11g090890, Csa18g028790, Csa09g004590, Csa14g060480, Csa03g013770, Csa11g005160, Csa18g020690, Csa19g022130, Csa12g025550, Csa06g030440, Csa09g094520, Csa05g003540, Csa11g050940, Csa16g021590, Csa18g034720, Csa20g023510, Csa05g017400, Csa14g064830, Csa14g026070, Csa20g057200, Csa04g034050, Csa04g062450, Csa04g033760, Csa15g026610,
Csa19g007710, Csa20g081900, Csa16g001640, Csa05g002870, Csa14g004680, Csa05g067300, Csa01g018680, Csa14g008890, Csa13g002060, Csa16g034610, Csa18g025440, Csa20g066480, Csa12g033640, Csa13g006220, Csa08g044230, Csa06g041530, Csa07g058110, Csa06g037130, Csa13g021220, Csa18g031940, Csa11g030320, Csa02g049570, Csa17g024820, Csa15g020980, Csa12g016010,
Csa05g017660, Csa05g081220, Csa14g065020, Csa02g071600, Csa03g026950, Csa06g026010, Csa16g051800, Csa19g007510, Csa11g083630, Csa18g039320, Csa19g022840, Csa09g092100, Csa14g031470, Csa08g061320, Csa17g021850, Csa17g010870, Csa04g018490, Csa08g055200, Csa10g012640, Csa14g018440, Csa02g073550, Csa11g030450, Csa04g062790, Csa04g063540, Csa04g059220,
Csa15g020730, Csa16g043120, Csa04g023860, Csa19g050710, Csa07g046270, Csa13g002130, Csa18g030340, Csa07g047230, Csa18g037030, Csa02g005340, Csa07g012240, Csa03g023950, Csa11g103700, Csa14g032570, Csa17g030940, Csa18g010240, Csa11g033900, Csa08g008120, Csa13g024800, Csa06g025400, Csa10g020170, Csa11g089410, Csa11g023180, Csa11g103690, Csa13g021750,
Csa17g050360, Csa16g041190, Csa07g047770, Csa11g019090, Csa13g009890, Csa12g037160, Csa07g046930, Csa19g034320, Csa08g022570, Csa03g018050, Csa19g020580, Csa07g037990, Csa07g034160, Csa14g039420, Csa10g032850, Csa05g002360, Csa07g011660, Csa11g061450, Csa05g015120, Csa06g039250, Csa04g063360, Csa09g078890, Csa16g002100, Csa08g054030, Csa14g028060,
Csa02g068360, Csa11g091170, Csa15g045700, Csa06g001320, Csa13g053680, Csa16g039480, Csa07g023370, Csa05g092940, Csa12g026590, Csa03g002890, Csa19g028960, Csa07g059400, Csa03g030280, Csa20g081100, Csa13g013490, Csa10g022140, Csa12g001830, Csa17g092190, Csa20g006500, Csa03g026690, Csa05g014860, Csa20g023450, Csa02g071550, Csa13g036340, Csa03g061710,
Csa05g003530, Csa04g029190, Csa13g007950, Csa09g093670, Csa18g029660, Csa19g023810, Csa10g049170, Csa08g061460, Csa16g035760, Csa06g053070, Csa08g022700, Csa11g057170, Csa15g055530, Csa02g075190, Csa16g034690, Csa13g055410, Csa20g008190, Csa14g036620, Csa03g014600, Csa17g075390, Csa18g028520, Csa03g020020, Csa11g005060, Csa20g025620, Csa11g092330,
Csa11g073930, Csa01g017960, Csa03g034870, Csa17g010830, Csa13g002090, Csa15g020740, Csa11g033100, Csa02g075320, Csa15g085840, Csa18g026240, Csa16g038230, Csa01g009280, Csa13g048880, Csa04g014970, Csa02g061810, Csa03g046940, Csa02g016090, Csa08g008010, Csa18g010600, Csa20g012690, Csa13g034700, Csa15g009910, Csa17g013460, Csa07g059410, Csa19g022890,
Csa20g024230, Csa03g023960, Csa11g025180, Csa14g020390, Csa03g018940, Csa14g008880, Csa02g076190, Csa11g023190, Csa03g022950, Csa01g010460, Csa05g093640, Csa18g013910, Csa10g031970, Csa20g006870, Csa12g079820, Csa19g048870, Csa02g067880, Csa11g005010, Csa01g044540, Csa03g061510, Csa18g014000, Csa20g015180, Csa18g030650, Csa12g033760, Csa10g013820,
Csa06g052140, Csa12g060220, Csa19g039640, Csa18g031230, Csa20g010200, Csa06g040890, Csa15g010670, Csa04g053880, Csa02g062630, Csa08g062380, Csa06g035420, Csa09g090550, Csa14g064380, Csa13g002140, Csa19g057670, Csa14g018280, Csa07g057910, Csa12g036790, Csa14g014850, Csa08g023150, Csa03g010870, Csa02g067890, Csa04g051680, Csa11g004220, Csa16g038670,
Csa17g098500, Csa11g092180, Csa05g005680, Csa20g040640, Csa19g034060, Csa09g099210, Csa16g003620, Csa11g001970, Csa18g023090, Csa01g019690, Csa04g063550, Csa15g006520, Csa20g013130, Csa11g017520, Csa14g008870, Csa03g005180, Csa03g023300, Csa12g062950, Csa20g002650, Csa12g003100, Csa10g011420, Csa10g028910, Csa15g029440, Csa00532s280, Csa17g019670,
Csa13g007230, Csa08g053520, Csa06g027840, Csa16g003410, Csa01g013420, Csa13g001620, Csa17g007080, Csa06g012770, Csa01g022810, Csa19g026400, Csa20g033360, Csa05g095400, Csa06g053440, Csa15g048370, Csa09g080950, Csa19g026590, Csa10g026980, Csa12g074670, Csa14g015490, Csa04g033670, Csa08g001570, Csa16g038240, Csa12g001080, Csa05g086190, Csa05g003840,
Csa18g002170, Csa17g013980, Csa11g071680, Csa20g048860, Csa13g001840, Csa20g012700, Csa17g014290, Csa12g047040, Csa15g002230, Csa09g051030, Csa14g048880, Csa20g018990, Csa03g046640, Csa02g064230, Csa11g102330, Csa12g042790, Csa13g055110, Csa14g024550, Csa05g085280, Csa02g067750, Csa16g032290, Csa16g012390, Csa19g027200, Csa06g027940, Csa20g012830,
Csa01g023320, Csa04g049710, Csa05g017420
